Clusters of the STRING functional association network
Organism: Ligilactobacillus murinus

Mixed, incl. tRNA threonylcarbamoyladenosine modification, and Bacterial nucleoid: tsaE, CPQ89_10135, CPQ89_10115, recR, CPQ89_10105, CPQ89_10095, CPQ89_10085, rsmI, CPQ89_10075, tsaB, rimI, tsaD
Mixed, incl. Bacterial nucleoid, and rRNA (cytosine) methyltransferase activity: CPQ89_10115, recR, CPQ89_10105, CPQ89_10095, CPQ89_10085, rsmI, CPQ89_10075
